A KEGG organism pathway
Organism: Streptococcus parapneumoniae (Prokaryotes > Bacteria > Bacilli > Streptococcus)
Genes are placed on KEGG's reference pathway by orthology. The organism may not use every step.
Only part of this genome's gene assignments is listed here.

Reactions:
* L-Leucine <=> 4-Methyl-2-oxopentanoate. L-Leucine + 2-Oxoglutarate <=> 4-Methyl-2-oxopentanoate + L-Glutamate (R01090, EC 2.6.1.42). Catalysed by branched-chain amino acid aminotransferase: ilvE (SP4011_14530).
* Acetyl-CoA + Acetoacetyl-CoA => (S)-3-Hydroxy-3-methylglutaryl-CoA. (S)-3-Hydroxy-3-methylglutaryl-CoA + CoA <=> Acetyl-CoA + H2O + Acetoacetyl-CoA (R01978, EC 2.3.3.10). Catalysed by hydroxymethylglutaryl-CoA synthase: mvaS (SP4011_04980).
* L-Valine <=> 3-Methyl-2-oxobutanoic acid. L-Valine + 2-Oxoglutarate <=> 3-Methyl-2-oxobutanoic acid + L-Glutamate (R01214, EC 2.6.1.42). Catalysed by branched-chain amino acid aminotransferase: ilvE.
* L-Isoleucine <=> (S)-3-Methyl-2-oxopentanoic acid. L-Isoleucine + 2-Oxoglutarate <=> (S)-3-Methyl-2-oxopentanoic acid + L-Glutamate (R02199, EC 2.6.1.42). Catalysed by branched-chain amino acid aminotransferase: ilvE.

This pathway is Valine, leucine and isoleucine degradation - Streptococcus parapneumoniae.
KEGG pathway spam00280
Class: Metabolism > Amino acid metabolism
